Organism: Kosakonia arachidis. Proteins placed by automatic annotation (unreviewed entries).

Sub-pathway: AMP from ADP
Step 1 of 1: adenylate kinase (EC 2.7.4.3). Genes: adk (SAMN05192562_101236, A0A1I6XXQ9)
  AMP + ATP = 2 ADP [RHEA:12973]

Sub-pathway: AMP from adenine
Step 1 of 1: adenine phosphoribosyltransferase (EC 2.4.2.7). Genes: apt (SAMN05192562_101230, A0A1I6XWD2)
  AMP + diphosphate = 5-phospho-alpha-D-ribose 1-diphosphate + adenine [RHEA:16609]

Pathway: AMP biosynthesis via salvage pathway (purine metabolism) in Kosakonia arachidis.
